Pathway: Nucleotide excision repair - Pseudocoprococcus catus
KEGG pathway cct03420
Organism: Pseudocoprococcus catus (Prokaryotes > Bacteria > Clostridia > Pseudocoprococcus)
Genes are placed on KEGG's reference pathway by orthology. The organism may not use every step.
Class: Genetic Information Processing > Replication and repair

[Genes]
- CC1_15470: transcription-repair coupling factor [K03723; EC 5.6.2.4]
- CC1_00570: excinuclease ABC, A subunit [K03701]
- CC1_00560: excinuclease ABC, B subunit [K03702]
- CC1_01800: excinuclease ABC, C subunit [K03703]
- CC1_03670: ATP-dependent DNA helicase PcrA [K03657; EC 5.6.2.4]
- CC1_33340: Superfamily I DNA and RNA helicases [K03657; EC 5.6.2.4]
- CC1_18790: DNA polymerase I [K02335; EC 2.7.7.7]
- CC1_18590: DNA ligase, NAD-dependent [K01972; EC 6.5.1.2]
- CC1_32000: Rad3-related DNA helicases [K10844; EC 5.6.2.3]
